Organism: Physcomitrella patens
Source: MossCyc enzyme list, placed on PMN pathways by enzyme name (computationally predicted pathway/genome database)

Reaction steps:
1. H2O + α-D-glucopyranose 1-phosphate => phosphate + D-glucopyranose (EC 3.1.3.10; location: periplasm (sensu Gram-negative Bacteria), cytosol)
   no enzyme is linked to this step in the database
2. a ubiquinone [inner membrane (sensu Gram-negative Bacteria)] + D-glucopyranose [out] => a ubiquinol [inner membrane (sensu Gram-negative Bacteria)] + D-glucono-1,5-lactone [out] (EC 1.1.5.2; location: inner membrane (sensu Gram-negative Bacteria))
   enzyme: glucose dehydrogenase, encoded by Pp3c23_20910, Pp3c8_16530
3. D-glucono-1,5-lactone + H2O => H+ + D-gluconate (EC 3.1.1.17; spontaneous)
   enzyme: gluconolactonase, encoded by Pp3c7_22920
4. D-glucopyranose + ATP => D-glucopyranose 6-phosphate + ADP + H+ (EC 2.7.1.1, 2.7.1.2)
   enzyme: hexokinase, encoded by Pp3c21_19280, Pp3c10_8650, Pp3c5_25460, Pp3c5_25630, Pp3c23_970, Pp3c2_11350, Pp3c14_6150, Pp3c22_9370, Pp3c18_12420, Pp3c22_9450, Pp3c18_12510, Pp3c8_18980, Pp3c8_20680, Pp3c19_20120, Pp3c1_5000, Pp3c15_12840
   enzyme: glucokinase, encoded by Pp3s32_320
   follows step 1
5. α-D-glucopyranose 1-phosphate <=> D-glucopyranose 6-phosphate (EC 5.4.2.2)
   enzyme: phosphoglucomutase, encoded by Pp3c20_2120, Pp3c25_10350, Pp3c16_20760, Pp3c9_5060, Pp3c15_3340

Genes (25): Pp3c23_20910, Pp3c8_16530, Pp3c7_22920, Pp3c21_19280, Pp3c10_8650, Pp3c5_25460, Pp3c5_25630, Pp3s32_320, Pp3c23_970, Pp3c2_11350, Pp3c14_6150, Pp3c22_9370, Pp3c18_12420, Pp3c22_9450, Pp3c18_12510, Pp3c8_18980, Pp3c8_20680, Pp3c19_20120, Pp3c1_5000, Pp3c15_12840, Pp3c20_2120, Pp3c25_10350, Pp3c16_20760, Pp3c9_5060, Pp3c15_3340

Pathway name: glucose and glucose-1-phosphate degradation

Identifier: GLUCOSE1PMETAB-PWY
Pathway class: Sugar Degradation
Linked pathways: α-D-glucopyranose 1-phosphate -> glycogen degradation I -> D-galactose degradation I (Leloir pathway)
Evidence in the reference record: experimental

Summary (from the reference record of this pathway):
General Background

It is well known that Escherichia coli can use glucose as a sole source of carbon and energy. The D isomer of glucose is widely found in nature and the β-D-glucopyranose anomer is predominant in aqueous solution [Franks87]. Exogenous β-D-glucopyranose enters the cell through outer membrane porins and is then actively transported into the cell via the inner membrane phosphotransferase system (PTS) which transforms it into β-D-glucose 6-phosphate as it crosses the cell membrane. β-D-glucose 6-phosphate is also produced biosynthetically during gluconeogenesis. β-D-glucose 6-phosphate is one of the basic precursor metabolites for biosynthetic pathways. It is also a substrate for the central degradative pathways glycolysis and the pentose phosphate cycle.

Escherichia coli can also grow on exogenously supplied glucose-1-phosphate (minimal medium containing glucose 1-phosphate) as sole carbon source [PMID 1648777]. Endogenous α-D-glucopyranose 1-phosphate is an intermediate in the metabolism of glycogen and D-galactose. It is a building block for the sugar nucleotide UDP-α-D-glucose, which is used in some biosynthetic pathways. Reviewed by Mayer, C. and W. Boos in [ECOSAL] (see below).

About This Pathway

The dashed line connecting D-glucose with β-D-glucopyranose is meant to show that the pathway is possible, but incompletely defined. The anomeric form (α or β) of the D-glucose product of EC 3.1.3.10 is not specified by the EC and it was not found in the literature for the indicated phosphatases. However, if α-D-glucopyranose is produced, it may either spontaneously convert to β-D-glucopyranose, or Escherichia coli aldose-1-epimerase (mutarotase, EC 5.1.3.3) could convert it to β-D-glucopyranose [PMID 7966338] and in [PMID 4711601].

Substrates β-D-glucopyranose and α-D-glucopyranose 1-phosphate may be derived from exogenous sources, or endogenously produced, as indicated by the input pathway links. In general, the ability to utilize sugars and their modes of utilization are strain-dependent in Escherichia coli.

Exogenous β-D-glucopyranose uptake via the PTS curbs the utilization of other exogenous sugars, which is known as the glucose effect. This effect is lost if β-D-glucopyranose becomes limiting. Under these conditions β-D-glucopyranose can also enter the cell without phosphorylation, via outer membrane porins and the Mgl ABC transporter (not shown).

Endogenous β-D-glucopyranose can be produced by pathways for the degradation of glucose-containing disaccharides such as maltose (see pathway glycogen degradation I) α,α-trehalose, α-lactose and melibiose, as shown in the pathway links. In contrast to exogenous β-D-glucopyranose which is phosphorylated by the PTS, endogenous β-D-glucopyranose is phosphorylated by glucokinase before entering central metabolism, as shown in the pathway links (in [PMID 9023215]). More recently, a role for glucokinase and glucose in a complex regulatory mechanism for maltose utilization involving Glk, MalT, Mlc and PtsG has been proposed [PMID 19028900].

It is possible that high levels of β-D-glucopyranose could accumulate inside the cell under certain conditions. It has been shown that the maltose acetyltransferase product of gene maa efficiently acetylates both maltose and β-D-glucopyranose (not shown). Evidence suggests that acetylation could be a detoxification mechanism in which acetylated β-D-glucopyranose diffuses from the cell [PMID 7012137, 1856235].

There is evidence that β-D-glucopyranose can be oxidized to D-glucono-1,5-lactone (glucono-δ-lactone) by inner membrane glucose dehydrogenase. However, the fate of the D-glucono-1,5-lactone remains unclear. It has been reported that membrane vesicles from glucose-grown Escherichia coli oxidized glucose to gluconate in the presence of pyrroloquinoline quinone, a cofactor for glucose dehydrogenase [PMID 3926746]. A gluconolactonase (EC 3.1.1.17) has been partially characterized in Escherichia coli, but its D-gluconate product was not specifically identified [PMID 4625870] and no gene encoding this enzyme has been identified. D-gluconate can be degraded by a glucose utilization pathway that was described early [PMID 14882337], as shown in the pathway link. In addition, more recent work suggested possible excretion of D-gluconate although this compound was not specifically identified [PMID 20215780].

α-D-glucopyranose 1-phosphate is reversibly converted by phosphoglucomutase to α-D-glucose 6-phosphate. α-D-glucopyranose 1-phosphate is used in glycogen biosynthesis (see glycogen biosynthesis I (from ADP-D-Glucose)) and is produced during glycogen degradation (see glycogen degradation I). α-D-glucose 6-phosphate may spontaneously convert to β-D-glucose 6-phosphate in the physiological pH range [PMID 14275652]. In addition, a glucose-6-phosphate 1-epimerase had been identified in Escherichia coli ATCC 9637 that could catalyze this production of β-D-glucose 6-phosphate.

Several phosphatases may catalyze the production of D-glucose (anomeric form unspecified) from α-D-glucopyranose 1-phosphate. The product of gene agp is a periplasmic enzyme that scavenges glucose and allows Escherichia coli to grow with glucose-1-phosphate as sole carbon source [PMID 1648777] and in [PMID 12782623].

Reviewed in Mayer, C. and W. Boos (2005) "Hexose/Pentose and Hexitol/Pentitol Metabolism." EcoSal module 3.4.1 [ECOSAL].
